One subsystem of AGORA2 Helicobacter cinaedi CCUG 18818, a genome-scale metabolic model of Helicobacter cinaedi CCUG 18818, version 2.01: 3 reactions and 5 genes.
Reactions are grouped by the subsystem they have in other AGORA2 strains.

- Acetyl-CoA + ATP + Bicarbonate -> ADP + H+ + Malonyl-CoA + phosphate in the cytoplasm. Acetyl Coenzyme A Carboxylase (EC 6.4.1.2), encoded by 537971.5.peg.294.
- acyl carrier protein + Malonyl-CoA <-> CoA + Malonyl-[acyl-carrier protein] in the cytoplasm. Malonyl Coenzyme A-Acp Transacylase (EC 2.3.1.85), encoded by 537971.5.peg.105.
- acyl carrier protein + Acetyl-CoA <-> Acetyl-ACP + CoA in the cytoplasm. Acetyl Coenzyme A Acp Transacylase (EC 2.3.1.38), encoded by (537971.5.peg.1616 and 537971.5.peg.1794) or (537971.5.peg.1794 and 537971.5.peg.948).

Genes: 537971.5.peg.294, 537971.5.peg.1616, 537971.5.peg.1794, 537971.5.peg.948, 537971.5.peg.105

Subsystem: Fatty acid oxidation